Streptomycin biosynthesis - Staphylococcus caprae
KEGG pathway scar00521
Organism: Staphylococcus caprae (Prokaryotes > Bacteria > Bacilli > Staphylococcus)
Derived from the reference map by orthology, which does not show that the pathway is active here.
Class: Metabolism > Biosynthesis of other secondary metabolites

[Reactions]
- D-Glucose 1-phosphate <=> D-Glucose 6-phosphate (R08639, EC 5.4.2.2). Catalysed by phosphoglucomutase: DWB96_09415.
- 1D-myo-Inositol 3-phosphate => myo-Inositol. 1D-myo-Inositol 3-phosphate + H2O <=> myo-Inositol + Orthophosphate (R01187, EC 3.1.3.25). Catalysed by myo-inositol-1(or 4)-monophosphatase: DWB96_09150, DWB96_03190.
- D-Glucose => D-Glucose 6-phosphate. ATP + D-Glucose <=> ADP + D-Glucose 6-phosphate (R00299, EC 2.7.1.2). Catalysed by glucokinase: DWB96_06575.
